Organism: Ananas comosus
Source: MapMan bin assignment (PLAZA 5.0)

Genes assigned to this bin (1):
- Aco004200

MapMan bin: Cell cycle organisation > mitosis and meiosis > meiotic recombination > meiotic crossover > RTR Holliday junction dissolution complex > topoisomerase component TOP3-alpha
Identifier: 13.3.5.5.3.2
Parent bin: Cell cycle organisation > mitosis and meiosis > meiotic recombination > meiotic crossover > RTR Holliday junction dissolution complex
